Protein homeostasis > ubiquitin-proteasome system > N-degron pathways > Pro/N-degron pathway > GID ubiquitination complex > component GID9
Lactuca sativa, MapMan bin assignment (PLAZA 5.0)

Identifier: 19.2.1.3.1.9
Parent bin: Protein homeostasis > ubiquitin-proteasome system > N-degron pathways > Pro/N-degron pathway > GID ubiquitination complex

Genes assigned to this bin (1):
- Lsat_1_v5_gn_9_66761
